D-Amino acid metabolism - Janthinobacterium lividum
KEGG pathway jlv00470
Organism: Janthinobacterium lividum (Prokaryotes > Bacteria > Betaproteobacteria > Janthinobacterium)
The steps and any description are KEGG's general ones. This genome's genes are matched to them by orthology.
Class: Metabolism > Metabolism of other amino acids

Reactions:
- 2,5-Dioxopentanoate => 2-Oxoglutarate. 2,5-Dioxopentanoate + NADP+ + H2O <=> 2-Oxoglutarate + NADPH + H+ (R00264, EC 1.2.1.26). Catalysed by 2,5-dioxopentanoate dehydrogenase: G3257_02150.
- L-Alanine <=> D-Alanine (R00401, EC 5.1.1.1). Catalysed by alanine racemase: alr (G3257_20015), alr (G3257_20925).
- D-Alanine => D-Alanyl-D-alanine. ATP + 2 D-Alanine <=> ADP + Orthophosphate + D-Alanyl-D-alanine (R01150, EC 6.3.2.4). Catalysed by D-alanine-D-alanine ligase: G3257_05805.
- L-Aspartate <=> D-Aspartate (R00491, EC 5.1.1.13). Catalysed by aspartate racemase: G3257_15050, G3257_17605.
- D-Glutamate => UDP-N-acetylmuramoyl-L-alanyl-D-glutamate. ATP + UDP-N-acetylmuramoyl-L-alanine + D-Glutamate <=> ADP + Orthophosphate + UDP-N-acetylmuramoyl-L-alanyl-D-glutamate (R02783, EC 6.3.2.9). Catalysed by UDP-N-acetylmuramoylalanine--D-glutamate ligase: G3257_05785.
- L-Glutamate <=> D-Glutamate (R00260, EC 5.1.1.3). Catalysed by glutamate racemase: murI (G3257_06835).
- D-Serine <=> Pyruvate. D-Serine <=> Pyruvate + Ammonia (R00221, EC 4.3.1.18). Catalysed by D-serine dehydratase: G3257_14890.
- D-Phenylalanine => Phenylpyruvate. D-Phenylalanine + H2O + Quinone <=> Phenylpyruvate + Ammonia + Hydroquinone (R01374, EC 1.4.5.1). Catalysed by D-amino-acid dehydrogenase: G3257_00915, G3257_07610, G3257_10400, G3257_20020.
- LL-2,6-Diaminoheptanedioate <=> meso-2,6-Diaminoheptanedioate (R02735, EC 5.1.1.7). Catalysed by diaminopimelate epimerase: dapF (G3257_02650).
- meso-2,6-Diaminoheptanedioate => L-Lysine. meso-2,6-Diaminoheptanedioate <=> L-Lysine + CO2 (R00451, EC 4.1.1.20). Catalysed by diaminopimelate decarboxylase: lysA (G3257_10825).

Compounds on the reference map, across all species:
Pyruvate; L-Glutamate; 2-Oxoglutarate; Oxaloacetate; Glycine; L-Alanine; L-Lysine; L-Aspartate; L-Arginine; L-Glutamine; L-Serine; L-Methionine; L-Ornithine; L-Phenylalanine; Acetaldehyde; L-Cysteine; D-Alanine; Putrescine; L-Histidine; L-Proline; Phenylpyruvate; L-Threonine; D-Glutamate; D-Aspartate; 5-Aminopentanoate; 2,5-Dioxopentanoate; D-Ornithine; N-Acetyl-L-glutamate; LL-2,6-Diaminoheptanedioate; meso-2,6-Diaminoheptanedioate; UDP-N-acetylmuramoyl-L-alanyl-D-glutamate; D-Lysine; D-Serine; D-Proline; D-Arginine; D-Cysteine; D-Glutamine; D-Threonine; D-Methionine; D-Alanyl-D-alanine; 5-Amino-2-oxopentanoic acid; Hydroxyproline; 4-Methylthio-2-oxobutanoic acid; Bacitracin; Cadaverine; D-Lombricine; 5-Oxo-D-proline; D-Phenylalanine; N-Phospho-D-lombricine; 6-Amino-2-oxohexanoate; 2-Amino-4-oxopentanoic acid; cis-4-Hydroxy-D-proline; 1-Pyrroline-2-carboxylate; 5-Guanidino-2-oxopentanoate; 5-D-Glutamyl-D-glutamyl-peptide; (2R,4S)-2,4-Diaminopentanoate; O-D-Alanyl-poly(ribitol phosphate); 1-Pyrroline-4-hydroxy-2-carboxylate; D-Alanyl-alanyl-poly(glycerolphosphate); (2R,5S)-2,5-Diaminohexanoate; N-Acetyl-D-phenylalanine; 2-Amino-5-oxohexanoate; Linatine; 2-Oxo-4-hydroxy-5-aminovalerate; Pyrrole-2-carboxylate; D-Histidine; Staphylopine; (2S)-2-Amino-4-{[(1R)-1-carboxy-2-(1H-imidazol-4-yl)ethyl]amino}butanoate; N-Acetyl-D-glutamate

Related pathways:
- Glycolysis / Gluconeogenesis; Citrate cycle (TCA cycle); Alanine, aspartate and glutamate metabolism; Glycine, serine and threonine metabolism; Cysteine and methionine metabolism; Lysine biosynthesis; Lysine degradation; Arginine and proline metabolism; Histidine metabolism; Phenylalanine metabolism; Peptidoglycan biosynthesis; Pyruvate metabolism
